L-serine biosynthesis in Bifidobacterium scardovii

Class: Amino-acid biosynthesis. Proteins placed by automatic annotation (unreviewed entries).

Sub-pathway: L-serine from 3-phospho-D-glycerate
Step 1 of 3: phosphoglycerate dehydrogenase (EC 1.1.1.95); 2-oxoglutarate reductase (EC 1.1.1.399). Genes: BSCA_1786 (A0A087DCM1)
  (2R)-3-phosphoglycerate + NAD(+) = 3-phosphooxypyruvate + NADH + H(+) [RHEA:12641]
  (R)-2-hydroxyglutarate + NAD(+) = 2-oxoglutarate + NADH + H(+) [RHEA:49612]
Step 2 of 3: phosphoserine transaminase (EC 2.6.1.52). Genes: BSCA_1226 (A0A087DK79)
  O-phospho-L-serine + 2-oxoglutarate = 3-phosphooxypyruvate + L-glutamate [RHEA:14329]
  4-(phosphooxy)-L-threonine + 2-oxoglutarate = (R)-3-hydroxy-2-oxo-4-phosphooxybutanoate + L-glutamate [RHEA:16573]
Step 3 of 3: phosphoserine phosphatase (EC 3.1.3.3). Genes: BSCA_1353 (A0A087DIN9)
  O-phospho-L-serine + H2O = L-serine + phosphate [RHEA:21208]
  O-phospho-D-serine + H2O = D-serine + phosphate [RHEA:24873]
